# Nucleotide metabolism > pyrimidines > catabolism > pseudouridine catabolic pathway > pseudouridine kinase (PUKI)

Organism: Phyllostachys edulis
Source: MapMan bin assignment (PLAZA 5.0)

Genes assigned to this bin (1):
- PH02Gene28816

Identifier: 6.2.4.7.1
Parent bin: Nucleotide metabolism > pyrimidines > catabolism > pseudouridine catabolic pathway
